Peptidoglycan recycling in Yoonia ponticola

Class: Cell wall biogenesis. Proteins placed by automatic annotation (unreviewed entries).

Member: anhydro-N-acetylmuramic acid kinase (EC 2.7.1.170). Genes: anmK (FHS72_001266, A0A7W9BJH3)
  1,6-anhydro-N-acetyl-beta-muramate + ATP + H2O = N-acetyl-D-muramate 6-phosphate + ADP + H(+) [RHEA:24952]
